D-ribose degradation in Candidatus Entotheonella factor

Class: Carbohydrate metabolism. Proteins placed by automatic annotation (unreviewed entries).

Sub-pathway: D-ribose 5-phosphate from beta-D-ribopyranose
Step 2 of 2: ribokinase (EC 2.7.1.15). Genes: rbsK (ETSY1_00305, W4LZJ8)
  D-ribose + ATP = D-ribose 5-phosphate + ADP + H(+) [RHEA:13697]
